Menaquinone biosynthesis in Flavobacterium succinicans

Class: Quinol/quinone metabolism. Proteins placed by automatic annotation (unreviewed entries).

Sub-pathway: menaquinol from 1,4-dihydroxy-2-naphthoate
Step 1 of 2: 1,4-dihydroxy-2-naphthoate polyprenyltransferase (EC 2.5.1.74). Genes: menA (FLB_02700, A0A199XUI8), menA (SAMN05444143_11545, A0A1I4ZHJ5)
  an all-trans-polyprenyl diphosphate + 1,4-dihydroxy-2-naphthoate + H(+) = a 2-demethylmenaquinol + CO2 + diphosphate [RHEA:26478]
Step 2 of 2: demethylmenaquinone methyltransferase (EC 2.1.1.163). Genes: ubiE_2 (FLB_17650, A0A199XQP4), menG (SAMN05444143_101420, A0A1I4RLV4)
  a 2-demethylmenaquinol + S-adenosyl-L-methionine = a menaquinol + S-adenosyl-L-homocysteine + H(+) [RHEA:42640]

Not placed at a step:
Member: 2-succinyl-5-enolpyruvyl-6-hydroxy-3-cyclohexene-1-carboxylic-acid synthase (EC 2.2.1.9). Genes: menD (FLB_01100, A0A199XVA6), menD (SAMN05444143_11540, A0A1I4ZGW3)
  isochorismate + 2-oxoglutarate + H(+) = 5-enolpyruvoyl-6-hydroxy-2-succinyl-cyclohex-3-ene-1-carboxylate + CO2 [RHEA:25593]
Member: 1,4-dihydroxy-2-naphthoyl-CoA synthase (EC 4.1.3.36). Genes: menB (FLB_02710, A0A199XVN9)
  2-succinylbenzoyl-CoA + H(+) = 1,4-dihydroxy-2-naphthoyl-CoA + H2O [RHEA:26562]
Other members. Genes: menB (SAMN05444143_11544, A0A1I4ZHE0)
